L-histidine biosynthesis in Geodermatophilus normandii

Class: Amino-acid biosynthesis. Proteins placed by automatic annotation (unreviewed entries).

Sub-pathway: L-histidine from 5-phospho-alpha-D-ribose 1-diphosphate
Step 1 of 9: ATP phosphoribosyltransferase (EC 2.4.2.17). Genes: hisG (JD79_03724, A0A317QS15)
  1-(5-phospho-beta-D-ribosyl)-ATP + diphosphate = 5-phospho-alpha-D-ribose 1-diphosphate + ATP [RHEA:18473]
Step 2 of 9: phosphoribosyl-ATP diphosphatase (EC 3.6.1.31). Genes: JD79_03725 (A0A317QP59)
  1-(5-phospho-beta-D-ribosyl)-ATP + H2O = 1-(5-phospho-beta-D-ribosyl)-5'-AMP + diphosphate + H(+) [RHEA:22828]
Step 3 of 9: phosphoribosyl-AMP cyclohydrolase (EC 3.5.4.19); phosphoribosyl-ATP diphosphatase (EC 3.6.1.31). Genes: hisI (JD79_03833, A0A317QNW0)
  1-(5-phospho-beta-D-ribosyl)-5'-AMP + H2O = 1-(5-phospho-beta-D-ribosyl)-5-[(5-phospho-beta-D-ribosylamino)methylideneamino]imidazole-4-carboxamide [RHEA:20049]
  1-(5-phospho-beta-D-ribosyl)-ATP + H2O = 1-(5-phospho-beta-D-ribosyl)-5'-AMP + diphosphate + H(+) [RHEA:22828]
Step 4 of 9: 1-(5-phosphoribosyl)-5-[(5-phosphoribosylamino)methylideneamino]imidazole-4-carboxamide isomerase (EC 5.3.1.16). Genes: hisA (JD79_03844, A0A317QR90)
  1-(5-phospho-beta-D-ribosyl)-5-[(5-phospho-beta-D-ribosylamino)methylideneamino]imidazole-4-carboxamide = 5-[(5-phospho-1-deoxy-D-ribulos-1-ylimino)methylamino]-1-(5-phospho-beta-D-ribosyl)imidazole-4-carboxamide [RHEA:15469]
Step 5 of 9: imidazole glycerol-phosphate synthase (EC 4.3.2.10). Genes: hisF (JD79_03842, A0A317QNW4)
  5-[(5-phospho-1-deoxy-D-ribulos-1-ylimino)methylamino]-1-(5-phospho-beta-D-ribosyl)imidazole-4-carboxamide + L-glutamine = D-erythro-1-(imidazol-4-yl)glycerol 3-phosphate + 5-amino-1-(5-phospho-beta-D-ribosyl)imidazole-4-carboxamide + L-glutamate + H(+) [RHEA:24793]
Step 5 of 9: imidazole glycerol-phosphate synthase (EC 4.3.2.10); glutaminase (EC 3.5.1.2). Genes: hisH (JD79_03853, A0A317QNY4)
  5-[(5-phospho-1-deoxy-D-ribulos-1-ylimino)methylamino]-1-(5-phospho-beta-D-ribosyl)imidazole-4-carboxamide + L-glutamine = D-erythro-1-(imidazol-4-yl)glycerol 3-phosphate + 5-amino-1-(5-phospho-beta-D-ribosyl)imidazole-4-carboxamide + L-glutamate + H(+) [RHEA:24793]
  L-glutamine + H2O = L-glutamate + NH4(+) [RHEA:15889]
Step 6 of 9: imidazoleglycerol-phosphate dehydratase (EC 4.2.1.19). Genes: hisB (JD79_03855, A0A317QPL8)
  D-erythro-1-(imidazol-4-yl)glycerol 3-phosphate = 3-(imidazol-4-yl)-2-oxopropyl phosphate + H2O [RHEA:11040]
Step 7 of 9: histidinol-phosphate transaminase (EC 2.6.1.9). Genes: hisC (JD79_03856, A0A317QP69)
  L-histidinol phosphate + 2-oxoglutarate = 3-(imidazol-4-yl)-2-oxopropyl phosphate + L-glutamate [RHEA:23744]
Step 8 of 9: histidinol-phosphatase (EC 3.1.3.15). Genes: JD79_01147 (A0A317QGC9)
  L-histidinol phosphate + H2O = L-histidinol + phosphate [RHEA:14465]
Step 9 of 9: histidinol dehydrogenase (EC 1.1.1.23). Genes: hisD (JD79_03857, A0A317QM18)
  L-histidinol + 2 NAD(+) + H2O = L-histidine + 2 NADH + 3 H(+) [RHEA:20641]
